Reactions with no subsystem in unclassified Acholeplasmatales (metagenomic species pangenome msp_1661) (part 1 of 2)
Subsystem of Gut microbiome atlas model msp_1661, a genome-scale metabolic model of unclassified Acholeplasmatales (metagenomic species pangenome msp_1661). It holds 375 reactions.

1. Triphosphate phosphohydrolase (rxn00106), EC 3.6.1.25, 3.6.1.1
   Phosphate + PPi => H2O + Triphosphate  (cytosol)

2. adenylate kinase (Inorganic triphosphate) (rxn10052), EC 2.7.4.3
   AMP + H+ + Triphosphate <=> ADP + PPi  (cytosol)

3. Adenosine 3',5'-bisphosphate 3'(2')-phosphohydrolase (rxn00137), EC 3.1.3.7
   H2O + Adenosine 3-5-bisphosphate => Phosphate + AMP + H+  (cytosol)

4. S-Adenosyl-L-homocysteine aminohydrolase (rxn00142), EC 3.5.4.28
   NH3 + S-Inosyl-L-homocysteine => H2O + S-Adenosyl-homocysteine + H+  (cytosol)

5. uroporphyrinogen methyltransferase (rxn09557), EC 2.1.1.107
   2 S-Adenosyl-L-methionine + UroporphyrinogenIII <=> 2 S-Adenosyl-homocysteine + 4 H+ + Sirohydrochlorin  (cytosol)

6. sirohydrochlorin ferrochelatase (rxn12221)
   Fe2+ + Sirohydrochlorin <=> 2 H+ + Siroheme  (cytosol)

7. Biomass_Bacteria
   54.613 H2O + 59.98 ATP + 0.001787 NAD + 4.5e-05 NADH + 0.000335 NADPH + 0.000112 NADP + 0.000168 CoA + 0.01128 NH3 + 0.000223 FAD + 0.000223 Pyridoxal phosphate + 0.000223 S-Adenosyl-L-methionine + 0.000279 Acetyl-CoA + 0.2557 L-Glutamate + 0.000223 Heme + 0.003008 Mn2+ + 0.5953 Glycine + 0.003008 Zn2+ + 0.4991 L-Alanine + 0.2091 GTP + 0.3334 L-Lysine + 0.2342 L-Aspartate + 0.000223 GSH + 0.00376 Sulfate + 0.2874 L-Arginine + 0.1298 CTP + 0.2557 L-Glutamine + 0.2097 L-Serine + 0.000223 TPP + 0.003008 Cu2+ + 0.1493 L-Methionine + 0.1401 UTP + 0.004512 Ca2+ + 0.05523 L-Tryptophan + 0.18 L-Phenylalanine + 0.134 L-Tyrosine + 3.1e-05 Malonyl-CoA + 9.8e-05 Succinyl-CoA + 0.08899 L-Cysteine + 0.000223 Tetrahydrofolate + 0.004512 Cl- + 0.4378 L-Leucine + 0.02481 dATP + 0.03327 Putrescine + 0.0921 L-Histidine + 0.000223 5-10-Methylenetetrahydrofolate + 0.2148 L-Proline + 0.2342 L-Asparagine + 0.003008 Co2+ + 0.4119 L-Valine + 0.2465 L-Threonine + 0.000223 10-Formyltetrahydrofolate + 0.000223 Chorismate + 0.000223 Riboflavin + 0.02561 dGTP + 0.007519 Mg + 0.006744 Spermidine + 0.2823 L-Isoleucine + 0.000223 5-Methyltetrahydrofolate + 0.02561 dCTP + 0.02481 TTP + 0.000223 Siroheme + 5.5e-05 Bactoprenyl diphosphate + 0.006767 Fe2+ + 0.006767 fe3 + 0.001345 two linked disacharide tripeptide murein units (uncrosslinked, middle of chain) + 0.000605 two disacharide linked murein units, tripeptide crosslinked tetrapeptide (A2pm->D-ala) (middle of chain) + 0.005381 two linked disacharide tetrapeptide murein units (uncrosslinked, middle of chain) + 0.005448 two disacharide linked murein units, tetrapeptide corsslinked tetrapeptide (A2pm->D-ala) (middle of chain) + 0.000673 three disacharide linked murein units (tetrapeptide crosslinked tetrapeptide (A2pm->D-ala) & tetrapeptide corsslinked tetrapeptide (A2pm->D-ala)) (middle of chain) => 59.81 ADP + 58.8062 Phosphate + 0.7498 PPi + 59.81 H+ + Biomass  (cytosol)

8. Acetamide amidohydrolase (rxn00231), EC 3.5.1.4
   H2O + Acetamide => NH3 + Acetate  (cytosol)

9. trans-1,2-dihydrobenzene-1,2-diol:NADP+ oxidoreductase (rxn00585), EC 1.3.1.20
   NADP + trans-1,2-Dihydrobenzene-1,2-diol => NADPH + H+ + Catechol  (cytosol)

10. Succinyl-CoA:glycine C-succinyl-transferase(decarboxylating) (rxn00600), EC 2.3.1.37
   Glycine + Succinyl-CoA <=> CoA + 2-Amino-3-oxoadipate  (cytosol)

11. Succinyl-CoA:glycine C-succinyl-transferase(decarboxylating) (rxn01627), EC 2.3.1.37
   H+ + 2-Amino-3-oxoadipate => CO2 + 5-Aminolevulinate  (cytosol)

12. Glycerophosphodiester glycerophosphohydrolase (rxn00622), EC 3.1.4.46
   H2O + Glycerophosphodiester => Alcohol + Glycerol-3-phosphate  (cytosol)

13. thiol-containing-reductant:hydroperoxide oxidoreductase (rxn12013), EC 1.11.1.15
   H2O + Alcohol + R-S-S-R => 2 RSH + ROOH  (cytosol)

14. thiol-containing-reductant:hydroperoxide oxidoreductase (rxn07199), EC 1.11.1.15
   2 RSH + ROOH <=> H2O + ROH + R-S-S-R  (cytosol)

15. G3POA_BS (rxn05269), EC 2.3.1.15
   Glycerol-3-phosphate + 0.1 Palmitoyl-CoA + 0.03 strcoa + 0.03 Myristoyl-CoA + 0.07 fa11coa + 0.17 fa12coa + 0.01 fa1coa + 0.2 fa3coa + 0.34 fa4coa + 0.05 fa6coa <=> CoA + 0.01 1ag3p_BS  (cytosol)

16. glycerol-3-phosphate O-acyltransferase (rxn10410), EC 2.3.1.15
   Glycerol-3-phosphate + 0.1 Palmitoyl-CoA + 0.03 strcoa + 0.03 Myristoyl-CoA + 0.07 Iso-C17:0 CoA + 0.17 Anteiso-C17:0 CoA + 0.01 Iso-C14:0 CoA + 0.2 Iso-C15:0 CoA + 0.34 Anteiso-C15:0 CoA + 0.05 Iso-C16:0 CoA <=> CoA + 0.01 1ag3p_BS  (cytosol)

17. glycerol-3-phosphate acyltransferase (C12:0) (rxn08546), EC 2.3.1.15
   Glycerol-3-phosphate + Dodecanoyl-ACP => ACP + 1-dodecanoyl-sn-glycerol 3-phosphate  (cytosol)

18. 1-tetradec-7-enoyl-sn-glycerol 3-phosphate O-acyltransferase (n-C14:1) (rxn08085), EC 2.3.1.51
   Tetradecenoyl-ACP + 1-tetradec-7-enoyl-sn-glycerol 3-phosphate <=> ACP + 1,2-ditetradec-7-enoyl-sn-glycerol 3-phosphate  (cytosol)

19. 1-octadec-7-enoyl-sn-glycerol 3-phosphate O-acyltransferase (n-C18:1) (rxn08089), EC 2.3.1.51
   Octadecenoyl-ACP + 1-octadec-11-enoyl-sn-glycerol 3-phosphate <=> ACP + 1,2-dioctadec-11-enoyl-sn-glycerol 3-phosphate  (cytosol)

20. glycerol-3-phosphate acyltransferase (C14:1) (rxn08548), EC 2.3.1.15
   Glycerol-3-phosphate + Tetradecenoyl-ACP <=> ACP + 1-tetradec-7-enoyl-sn-glycerol 3-phosphate  (cytosol)

21. glycerol-3-phosphate acyltransferase (C18:1) (rxn08552), EC 2.3.1.15
   Glycerol-3-phosphate + Octadecenoyl-ACP <=> ACP + 1-octadec-11-enoyl-sn-glycerol 3-phosphate  (cytosol)

22. Lysophospholipase L1 (2-acylglycerophosphotidate, n-C18:1) (periplasm) (rxn08802), EC 3.1.1.5
   H2O + 1-octadec-11-enoyl-sn-glycerol 3-phosphate => H+ + Glycerol-3-phosphate + octadecenoate  (cytosol)

23. glycerol-3-phosphate acyltransferase (C14:0) (rxn08547), EC 2.3.1.15
   Glycerol-3-phosphate + Myristoyl-ACP => ACP + 1-tetradecanoyl-sn-glycerol 3-phosphate  (cytosol)

24. 1-tetradecanoyl-sn-glycerol 3-phosphate O-acyltransferase (n-C14:0) (rxn08084), EC 2.3.1.51
   Myristoyl-ACP + 1-tetradecanoyl-sn-glycerol 3-phosphate => ACP + 1,2-ditetradecanoyl-sn-glycerol 3-phosphate  (cytosol)

25. CDP-diacylglycerol synthetase (n-C14:0) (rxn08307), EC 2.7.7.41
   CTP + 1,2-ditetradecanoyl-sn-glycerol 3-phosphate <=> PPi + CDP-1,2-ditetradecanoylglycerol  (cytosol)

26. Phosphatidylglycerol synthase (n-C14:0) (rxn09109), EC 2.7.8.5
   Glycerol-3-phosphate + CDP-1,2-ditetradecanoylglycerol <=> CMP + Phosphatidylglycerophosphate ditetradecanoyl  (cytosol)

27. Phospholipase A1 (phosphatidate, n-C14:0) (periplasm) (rxn09124), EC 3.1.1.32
   H2O + 1,2-ditetradecanoyl-sn-glycerol 3-phosphate => H+ + Myristic acid + 2-tetradecanoyl-sn-glycerol 3-phosphate  (cytosol)

28. Lysophospholipase L2 (2-acylglycerophosphotidate, n-C14:0) (rxn08818), EC 3.1.1.5
   H2O + 2-tetradecanoyl-sn-glycerol 3-phosphate => H+ + Glycerol-3-phosphate + Myristic acid  (cytosol)

29. glycerol-3-phosphate acyltransferase (C16:0) (rxn08549), EC 2.3.1.15
   Glycerol-3-phosphate + Palmitoyl-ACP => ACP + 1-hexadecanoyl-sn-glycerol 3-phosphate  (cytosol)

30. 1-hexadecanoyl-sn-glycerol 3-phosphate O-acyltransferase (n-C16:0) (rxn08086), EC 2.3.1.51
   Palmitoyl-ACP + 1-hexadecanoyl-sn-glycerol 3-phosphate => ACP + 1,2-dihexadecanoyl-sn-glycerol 3-phosphate  (cytosol)

31. CDP-diacylglycerol synthetase (n-C16:0) (rxn08309), EC 2.7.7.41
   CTP + 1,2-dihexadecanoyl-sn-glycerol 3-phosphate <=> PPi + CDP-1,2-dihexadecanoylglycerol  (cytosol)

32. Phosphatidylglycerol synthase (n-C16:0) (rxn09111), EC 2.7.8.5
   Glycerol-3-phosphate + CDP-1,2-dihexadecanoylglycerol => CMP + Phosphatidylglycerophosphate dihexadecanoyl  (cytosol)

33. Phospholipase A1 (phosphatidate, n-C16:0) (periplasm) (rxn09126), EC 3.1.1.32
   H2O + 1,2-dihexadecanoyl-sn-glycerol 3-phosphate => H+ + Palmitate + 2-hexadecanoyl-sn-glycerol 3-phosphate  (cytosol)

34. Lysophospholipase L2 (2-acylglycerophosphotidate, n-C16:0) (rxn08820), EC 3.1.1.5
   H2O + 2-hexadecanoyl-sn-glycerol 3-phosphate => H+ + Glycerol-3-phosphate + Palmitate  (cytosol)

35. glycerol-3-phosphate acyltransferase (C16:1) (rxn08550), EC 2.3.1.15
   Glycerol-3-phosphate + Hexadecenoyl-ACP => ACP + 1-hexadec-9-enoyl-sn-glycerol 3-phosphate  (cytosol)

36. 1-hexadec-7-enoyl-sn-glycerol 3-phosphate O-acyltransferase (n-C16:1) (rxn08087), EC 2.3.1.51
   Hexadecenoyl-ACP + 1-hexadec-9-enoyl-sn-glycerol 3-phosphate => ACP + 1,2-dihexadec-9-enoyl-sn-glycerol 3-phosphate  (cytosol)

37. CDP-diacylglycerol synthetase (n-C16:1) (rxn08310), EC 2.7.7.41
   CTP + 1,2-dihexadec-9-enoyl-sn-glycerol 3-phosphate <=> PPi + CDP-1,2-dihexadec-9-enoylglycerol  (cytosol)

38. Phosphatidylglycerol synthase (n-C16:1) (rxn09112), EC 2.7.8.5
   Glycerol-3-phosphate + CDP-1,2-dihexadec-9-enoylglycerol <=> CMP + Phosphatidylglycerophosphate dihexadec-9-enoyl  (cytosol)

39. Phospholipase A1 (phosphatidate, n-C16:1) (periplasm) (rxn09127), EC 3.1.1.32
   H2O + 1,2-dihexadec-9-enoyl-sn-glycerol 3-phosphate => H+ + hexadecenoate + 2-hexadec-9-enoyl-sn-glycerol 3-phosphate  (cytosol)

40. Lysophospholipase L2 (2-acylglycerophosphotidate, n-C16:1) (rxn08821), EC 3.1.1.5
   H2O + 2-hexadec-9-enoyl-sn-glycerol 3-phosphate => H+ + Glycerol-3-phosphate + hexadecenoate  (cytosol)

41. glycerol-3-phosphate acyltransferase (C18:0) (rxn08551), EC 2.3.1.15
   Glycerol-3-phosphate + Octadecanoyl-ACP => ACP + 1-octadecanoyl-sn-glycerol 3-phosphate  (cytosol)

42. 1-octadecanoyl-sn-glycerol 3-phosphate O-acyltransferase (n-C18:0) (rxn08088), EC 2.3.1.51
   Octadecanoyl-ACP + 1-octadecanoyl-sn-glycerol 3-phosphate => ACP + 1,2-dioctadecanoyl-sn-glycerol 3-phosphate  (cytosol)

43. CDP-diacylglycerol synthetase (n-C18:0) (rxn08311), EC 2.7.7.41
   CTP + 1,2-dioctadecanoyl-sn-glycerol 3-phosphate <=> PPi + CDP-1,2-dioctadecanoylglycerol  (cytosol)

44. Phosphatidylglycerol synthase (n-C18:0) (rxn09113), EC 2.7.8.5
   Glycerol-3-phosphate + CDP-1,2-dioctadecanoylglycerol <=> CMP + Phosphatidylglycerophosphate dioctadecanoyl  (cytosol)

45. Phospholipase A1 (phosphatidate, n-C18:0) (periplasm) (rxn09128), EC 3.1.1.32
   H2O + 1,2-dioctadecanoyl-sn-glycerol 3-phosphate => H+ + ocdca + 2-octadecanoyl-sn-glycerol 3-phosphate  (cytosol)

46. Phospholipase A2 (phosphatidylethanolamine, n-C18:0) (periplasm) (rxn09156), EC 3.1.1.4
   H2O + phosphatidylethanolamine dioctadecanoyl <=> 3 H+ + ocdca + L-2-Lysophosphatidylethanolamine  (cytosol)

47. Lysophospholipase L1 (2-acylglycerophosphoethanolamine, n-C18:0) (periplasm) (rxn08808), EC 3.1.1.5
   H2O + H+ + L-2-Lysophosphatidylethanolamine => Glycerophosphoethanolamine + ocdca  (cytosol)

48. Lysophospholipase L1 (2-acylglycerophosphoethanolamine, n-C18:1) (periplasm) (rxn08809), EC 3.1.1.5
   H2O + L-2-Lysophosphatidylethanolamine => H+ + Glycerophosphoethanolamine + octadecenoate  (cytosol)

49. Lysophospholipase L2 (2-acylglycerophosphotidate, n-C18:0) (rxn08822), EC 3.1.1.5
   H2O + 2-octadecanoyl-sn-glycerol 3-phosphate => H+ + Glycerol-3-phosphate + ocdca  (cytosol)

50. Phosphatidylglycerol synthase (n-C12:0) (rxn09108), EC 2.7.8.5
   Glycerol-3-phosphate + CDP-1,2-didodecanoylglycerol <=> CMP + Phosphatidylglycerophosphate didodecanoyl  (cytosol)

51. Phosphatidylglycerol synthase (n-C14:1) (rxn09110), EC 2.7.8.5
   Glycerol-3-phosphate + CDP-1,2-ditetradec-7-enoylglycerol <=> CMP + Phosphatidylglycerophosphate ditetradec-7-enoyl  (cytosol)

52. Phosphatidylglycerol synthase (n-C18:1) (rxn09114), EC 2.7.8.5
   Glycerol-3-phosphate + CDP-1,2-dioctadec-11-enoylglycerol <=> CMP + Phosphatidylglycerophosphate dioctadec-11-enoyl  (cytosol)

53. palmitoyl-glycerol-3-phosphate O-acyltransferase (rxn10202), EC 2.3.1.15
   Glycerol-3-phosphate + Palmitoyl-CoA => CoA + 1-hexadecanoyl-sn-glycerol 3-phosphate  (cytosol)

54. Lysophospholipase L1 (2-acylglycerophosphotidate, n-C16:0) (periplasm) (rxn08799), EC 3.1.1.5
   H2O + 1-hexadecanoyl-sn-glycerol 3-phosphate => H+ + Glycerol-3-phosphate + Palmitate  (cytosol)

55. myristoyl-glycerol-3-phosphate O-acyltransferase (rxn10203), EC 2.3.1.15
   Glycerol-3-phosphate + Myristoyl-CoA => CoA + 1-tetradecanoyl-sn-glycerol 3-phosphate  (cytosol)

56. Lysophospholipase L1 (2-acylglycerophosphotidate, n-C14:0) (periplasm) (rxn08797), EC 3.1.1.5
   H2O + 1-tetradecanoyl-sn-glycerol 3-phosphate => H+ + Glycerol-3-phosphate + Myristic acid  (cytosol)

57. isoheptadecanoyl-glycerol-3-phosphate O-acyltransferase (rxn10205), EC 2.3.1.15
   Glycerol-3-phosphate + fa11coa => CoA + 1-isoheptadecanoyl-sn-glycerol 3-phosphate  (cytosol)

58. isoheptadecanoyl-1-acylglycerol-3-phosphate O-acyltransferase (rxn10214), EC 2.3.1.51
   fa11coa + 1-isoheptadecanoyl-sn-glycerol 3-phosphate => CoA + 1,2-diisoheptadecanoyl-sn-glycerol 3-phosphate  (cytosol)

59. isoheptadecanoyl-phosphatidate cytidylyltransferase (rxn10220), EC 2.7.7.41
   CTP + 1,2-diisoheptadecanoyl-sn-glycerol 3-phosphate <=> PPi + CDP-1,2-diisoheptadecanoylglycerol  (cytosol)

60. isoheptadecanoyl-CDPdiacylglycerol:sn-glycerol-3-phosphate 3-phosphatidyltransferase (rxn10259), EC 2.7.8.5
   Glycerol-3-phosphate + CDP-1,2-diisoheptadecanoylglycerol => CMP + Diisoheptadecanoylphosphatidylglycerophosphate  (cytosol)

61. anteisoheptadecanoyl-glycerol-3-phosphate O-acyltransferase (rxn10206), EC 2.3.1.15
   Glycerol-3-phosphate + fa12coa => CoA + 1-anteisoheptadecanoyl-sn-glycerol 3-phosphate  (cytosol)

62. anteisoheptadecanoyl-1-acylglycerol-3-phosphate O-acyltransferase (rxn10215), EC 2.3.1.51
   fa12coa + 1-anteisoheptadecanoyl-sn-glycerol 3-phosphate => CoA + 1,2-dianteisoheptadecanoyl-sn-glycerol 3-phosphate  (cytosol)

63. anteisoheptadecanoyl-phosphatidate cytidylyltransferase (rxn10221), EC 2.7.7.41
   CTP + 1,2-dianteisoheptadecanoyl-sn-glycerol 3-phosphate <=> PPi + CDP-1,2-dianteisoheptadecanoylglycerol  (cytosol)

64. anteisoheptadecanoyl-CDPdiacylglycerol:sn-glycerol-3-phosphate 3-phosphatidyltransferase (rxn10260), EC 2.7.8.5
   Glycerol-3-phosphate + CDP-1,2-dianteisoheptadecanoylglycerol => CMP + Dianteisoheptadecanoylphosphatidylglycerophosphate  (cytosol)

65. isotetradecanoyl-glycerol-3-phosphate O-acyltransferase (rxn10207), EC 2.3.1.15
   Glycerol-3-phosphate + fa1coa => CoA + 1-isotetradecanoyl-sn-glycerol 3-phosphate  (cytosol)

66. isotetradecanoyl-1-acylglycerol-3-phosphate O-acyltransferase (rxn10216), EC 2.3.1.51
   fa1coa + 1-isotetradecanoyl-sn-glycerol 3-phosphate => CoA + 1,2-diisotetradecanoyl-sn-glycerol 3-phosphate  (cytosol)

67. isotetradecanoyl-phosphatidate cytidylyltransferase (rxn10222), EC 2.7.7.41
   CTP + 1,2-diisotetradecanoyl-sn-glycerol 3-phosphate <=> PPi + CDP-1,2-diisotetradecanoylglycerol  (cytosol)

68. isotetradecanoyl-CDPdiacylglycerol:sn-glycerol-3-phosphate 3-phosphatidyltransferase (rxn10261), EC 2.7.8.5
   Glycerol-3-phosphate + CDP-1,2-diisotetradecanoylglycerol => CMP + Diisotetradecanoylphosphatidylglycerophosphate  (cytosol)

69. isopentadecanoyl-glycerol-3-phosphate O-acyltransferase (rxn10208), EC 2.3.1.15
   Glycerol-3-phosphate + fa3coa => CoA + 1-isopentadecanoyl-sn-glycerol 3-phosphate  (cytosol)

70. isopentadecanoyl-1-acylglycerol-3-phosphate O-acyltransferase (rxn10217), EC 2.3.1.51
   fa3coa + 1-isopentadecanoyl-sn-glycerol 3-phosphate => CoA + 1,2-diisopentadecanoyl-sn-glycerol 3-phosphate  (cytosol)

71. isopentadecanoyl-phosphatidate cytidylyltransferase (rxn10223), EC 2.7.7.41
   CTP + 1,2-diisopentadecanoyl-sn-glycerol 3-phosphate <=> PPi + CDP-1,2-diisopentadecanoylglycerol  (cytosol)

72. isopentadecanoyl-CDPdiacylglycerol:sn-glycerol-3-phosphate 3-phosphatidyltransferase (rxn10262), EC 2.7.8.5
   Glycerol-3-phosphate + CDP-1,2-diisopentadecanoylglycerol => CMP + Diisopentadecanoylphosphatidylglycerophosphate  (cytosol)

73. anteisopentadecanoyl-glycerol-3-phosphate O-acyltransferase (rxn10209), EC 2.3.1.15
   Glycerol-3-phosphate + fa4coa => CoA + 1-anteisopentadecanoyl-sn-glycerol 3-phosphate  (cytosol)

74. anteisopentadecanoyl-1-acylglycerol-3-phosphate O-acyltransferase (rxn10218), EC 2.3.1.51
   fa4coa + 1-anteisopentadecanoyl-sn-glycerol 3-phosphate => CoA + 1,2-dianteisopentadecanoyl-sn-glycerol 3-phosphate  (cytosol)

75. anteisopentadecanoyl-phosphatidate cytidylyltransferase (rxn10224), EC 2.7.7.41
   CTP + 1,2-dianteisopentadecanoyl-sn-glycerol 3-phosphate <=> PPi + CDP-1,2-dianteisopentadecanoylglycerol  (cytosol)

76. anteisopentadecanoyl-CDPdiacylglycerol:sn-glycerol-3-phosphate 3-phosphatidyltransferase (rxn10263), EC 2.7.8.5
   Glycerol-3-phosphate + CDP-1,2-dianteisopentadecanoylglycerol => CMP + Dianteisopentadecanoylphosphatidylglycerophosphate  (cytosol)

77. isohexadecanoyl-glycerol-3-phosphate O-acyltransferase (rxn10210), EC 2.3.1.15
   Glycerol-3-phosphate + fa6coa => CoA + 1-isohexadecanoyl-sn-glycerol 3-phosphate  (cytosol)

78. isohexadecanoyl-1-acylglycerol-3-phosphate O-acyltransferase (rxn10219), EC 2.3.1.51
   fa6coa + 1-isohexadecanoyl-sn-glycerol 3-phosphate => CoA + 1,2-diisohexadecanoyl-sn-glycerol 3-phosphate  (cytosol)

79. isohexadecanoyl-phosphatidate cytidylyltransferase (rxn10225), EC 2.7.7.41
   CTP + 1,2-diisohexadecanoyl-sn-glycerol 3-phosphate <=> PPi + CDP-1,2-diisohexadecanoylglycerol  (cytosol)

80. isohexadecanoyl-CDPdiacylglycerol:sn-glycerol-3-phosphate 3-phosphatidyltransferase (rxn10264), EC 2.7.8.5
   Glycerol-3-phosphate + CDP-1,2-diisohexadecanoylglycerol => CMP + Diisohexadecanoylphosphatidylglycerophosphate  (cytosol)

81. myristoyl-1-acylglycerol-3-phosphate O-acyltransferase (rxn10212), EC 2.3.1.51
   Myristoyl-CoA + 1-tetradecanoyl-sn-glycerol 3-phosphate => CoA + 1,2-ditetradecanoyl-sn-glycerol 3-phosphate  (cytosol)

82. Phospholipase A2 (phosphatidate, n-C14:0) (periplasm) (rxn09145), EC 3.1.1.4
   H2O + 1,2-ditetradecanoyl-sn-glycerol 3-phosphate => H+ + Myristic acid + 1-tetradecanoyl-sn-glycerol 3-phosphate  (cytosol)

83. palmitoyl-1-acylglycerol-3-phosphate O-acyltransferase (rxn10211), EC 2.3.1.51
   Palmitoyl-CoA + 1-hexadecanoyl-sn-glycerol 3-phosphate => CoA + 1,2-dihexadecanoyl-sn-glycerol 3-phosphate  (cytosol)

84. Phospholipase A2 (phosphatidate, n-C16:0) (periplasm) (rxn09147), EC 3.1.1.4
   H2O + 1,2-dihexadecanoyl-sn-glycerol 3-phosphate => H+ + Palmitate + 1-hexadecanoyl-sn-glycerol 3-phosphate  (cytosol)

85. Phospholipase A2 (phosphatidate, n-C18:0) (periplasm) (rxn09149), EC 3.1.1.4
   H2O + 1,2-dioctadecanoyl-sn-glycerol 3-phosphate => H+ + ocdca + 1-octadecanoyl-sn-glycerol 3-phosphate  (cytosol)

86. Lysophospholipase L1 (2-acylglycerophosphotidate, n-C18:0) (periplasm) (rxn08801), EC 3.1.1.5
   H2O + 1-octadecanoyl-sn-glycerol 3-phosphate => H+ + Glycerol-3-phosphate + ocdca  (cytosol)

87. stearoyl-1-acylglycerol-3-phosphate O-acyltransferase (rxn10213), EC 2.3.1.51
   strcoa + 1-octadecanoyl-sn-glycerol 3-phosphate => CoA + 1,2-dioctadecanoyl-sn-glycerol 3-phosphate  (cytosol)

88. Phospholipase A2 (phosphatidate, n-C16:1) (periplasm) (rxn09148), EC 3.1.1.4
   H2O + 1,2-dihexadec-9-enoyl-sn-glycerol 3-phosphate => H+ + hexadecenoate + 1-hexadec-9-enoyl-sn-glycerol 3-phosphate  (cytosol)

89. Lysophospholipase L1 (2-acylglycerophosphotidate, n-C16:1) (periplasm) (rxn08800), EC 3.1.1.5
   H2O + 1-hexadec-9-enoyl-sn-glycerol 3-phosphate => H+ + Glycerol-3-phosphate + hexadecenoate  (cytosol)

90. Lysophospholipase L1 (2-acylglycerophosphotidate, n-C14:1) (periplasm) (rxn08798), EC 3.1.1.5
   H2O + 1-tetradec-7-enoyl-sn-glycerol 3-phosphate => H+ + Glycerol-3-phosphate + tetradecenoate  (cytosol)

91. CDP-diacylglycerol synthetase (n-C18:1) (rxn08312), EC 2.7.7.41
   CTP + 1,2-dioctadec-11-enoyl-sn-glycerol 3-phosphate <=> PPi + CDP-1,2-dioctadec-11-enoylglycerol  (cytosol)

92. Phospholipase A1 (phosphatidate, n-C18:1) (periplasm) (rxn09129), EC 3.1.1.32
   H2O + 1,2-dioctadec-11-enoyl-sn-glycerol 3-phosphate => H+ + octadecenoate + 2-octadec-11-enoyl-sn-glycerol 3-phosphate  (cytosol)

93. Lysophospholipase L2 (2-acylglycerophosphotidate, n-C18:1) (rxn08823), EC 3.1.1.5
   H2O + 2-octadec-11-enoyl-sn-glycerol 3-phosphate => H+ + Glycerol-3-phosphate + octadecenoate  (cytosol)

94. Phospholipase A2 (phosphatidate, n-C18:1) (periplasm) (rxn09150), EC 3.1.1.4
   H2O + 1,2-dioctadec-11-enoyl-sn-glycerol 3-phosphate => H+ + octadecenoate + 1-octadec-11-enoyl-sn-glycerol 3-phosphate  (cytosol)

95. CDP-diacylglycerol synthetase (n-C14:1) (rxn08308), EC 2.7.7.41
   CTP + 1,2-ditetradec-7-enoyl-sn-glycerol 3-phosphate <=> PPi + CDP-1,2-ditetradec-7-enoylglycerol  (cytosol)

96. Phospholipase A1 (phosphatidate, n-C14:1) (periplasm) (rxn09125), EC 3.1.1.32
   H2O + 1,2-ditetradec-7-enoyl-sn-glycerol 3-phosphate => H+ + tetradecenoate + 2-tetradec-7-enoyl-sn-glycerol 3-phosphate  (cytosol)

97. Lysophospholipase L2 (2-acylglycerophosphotidate, n-C14:1) (rxn08819), EC 3.1.1.5
   H2O + 2-tetradec-7-enoyl-sn-glycerol 3-phosphate => H+ + Glycerol-3-phosphate + tetradecenoate  (cytosol)

98. Phospholipase A2 (phosphatidate, n-C14:1) (periplasm) (rxn09146), EC 3.1.1.4
   H2O + 1,2-ditetradec-7-enoyl-sn-glycerol 3-phosphate => H+ + tetradecenoate + 1-tetradec-7-enoyl-sn-glycerol 3-phosphate  (cytosol)

99. 1-tetradecanoyl-sn-glycerol 3-phosphate O-acyltransferase (n-C12:0) (rxn08083), EC 2.3.1.51
   Dodecanoyl-ACP + 1-dodecanoyl-sn-glycerol 3-phosphate => ACP + 1,2-didodecanoyl-sn-glycerol 3-phosphate  (cytosol)

100. CDP-diacylglycerol synthetase (n-C12:0) (rxn08306), EC 2.7.7.41
   CTP + 1,2-didodecanoyl-sn-glycerol 3-phosphate <=> PPi + CDP-1,2-didodecanoylglycerol  (cytosol)

101. Phospholipase A1 (phosphatidate, n-C12:0) (periplasm) (rxn09123), EC 3.1.1.32
   H2O + 1,2-didodecanoyl-sn-glycerol 3-phosphate => H+ + ddca + 2-dodecanoyl-sn-glycerol 3-phosphate  (cytosol)

102. Lysophospholipase L2 (2-acylglycerophosphotidate, n-C12:0) (rxn08817), EC 3.1.1.5
   H2O + 2-dodecanoyl-sn-glycerol 3-phosphate => H+ + Glycerol-3-phosphate + ddca  (cytosol)

103. Phospholipase A2 (phosphatidate, n-C12:0) (periplasm) (rxn09144), EC 3.1.1.4
   H2O + 1,2-didodecanoyl-sn-glycerol 3-phosphate => H+ + ddca + 1-dodecanoyl-sn-glycerol 3-phosphate  (cytosol)

104. Lysophospholipase L1 (2-acylglycerophosphotidate, n-C12:0) (periplasm) (rxn08796), EC 3.1.1.5
   H2O + 1-dodecanoyl-sn-glycerol 3-phosphate => H+ + Glycerol-3-phosphate + ddca  (cytosol)

105. sn-Glycero-3-phospho-1-inositol glycerophosphohydrolase (rxn00889), EC 3.1.4.44, 3.1.4.46
   H2O + sn-glycero-3-Phospho-1-inositol => Glycerol-3-phosphate + L-Inositol  (cytosol)

106. Cystathionine L-homocysteine-lyase (deaminating) (rxn00950), EC 4.4.1.8
   H2O + Cystathionine <=> NH3 + Pyruvate + Homocysteine  (cytosol)

107. L-2,4-Diaminobutanoate:pyruvate aminotransferase (rxn01645), EC 2.6.1.46
   Pyruvate + L-2,4-Diaminobutyrate <=> L-Alanine + L-Aspartate4-semialdehyde  (cytosol)

108. N-Acetylmuramoyl-Ala amidohydrolase (rxn02875), EC 3.5.1.28
   H2O + N-Acetylmuramoyl-Ala <=> L-Alanine + N-Acetyl-D-muramoate  (cytosol)

109. N-Acetylmuramoyl-Ala amidohydrolase (rxn14346), EC 3.5.1.28
   H2O + N-Acetylmuramoyl-Ala <=> L-Alanine + N-Acetylmuramate  (cytosol)

110. Phosphoenolpyruvate:protein-L-histidine N-pros-phosphotransferase (rxn06200), EC 2.7.3.9
   Pyruvate + H+ + Protein N-pros-phosphohistidine => Phosphoenolpyruvate + Protein histidine  (cytosol)

111. CTP:pyruvate O2-phosphotransferase (rxn00411), EC 2.7.1.40
   Phosphoenolpyruvate + CDP => Pyruvate + CTP  (cytosol)

112. d-lactate dehydrogenase, fad (rxn12293)
   FAD + D-Lactate <=> Pyruvate + FADH2  (cytosol)

113. rxn90004, EC 2.7.1.40
   Pyruvate + dCTP <=> Phosphoenolpyruvate + dCDP  (cytosol)

114. UTP:pyruvate O2-phosphotransferase (rxn00460), EC 2.7.1.40
   UDP + Phosphoenolpyruvate => Pyruvate + UTP  (cytosol)

115. rxn90005, EC 2.7.1.40
   Pyruvate + TTP <=> Phosphoenolpyruvate + dTDP  (cytosol)

116. ITP:pyruvate O2-phosphotransferase (rxn00517), EC 2.7.1.40
   Phosphoenolpyruvate + IDP => Pyruvate + ITP  (cytosol)

117. ITP:D-hexose 6-phosphotransferase (rxn00518), EC 2.7.1.1
   D-Glucose + ITP => D-glucose-6-phosphate + IDP  (cytosol)

118. D-Glucose-6-phosphate ketol-isomerase (rxn00558), EC 5.3.1.9
   D-glucose-6-phosphate <=> D-fructose-6-phosphate  (cytosol)

119. Pyrophosphate:D-fructose-6-phosphate 1-phosphotransferase (rxn00551), EC 2.7.1.90
   PPi + D-fructose-6-phosphate => Phosphate + H+ + D-fructose-1,6-bisphosphate  (cytosol)

120. CTP:D-fructose-6-phosphate 1-phosphotransferase (rxn00554), EC 2.7.1.11
   CTP + D-fructose-6-phosphate => CDP + D-fructose-1,6-bisphosphate  (cytosol)

121. UTP:D-fructose-6-phosphate 1-phosphotransferase (rxn00556), EC 2.7.1.11
   UTP + D-fructose-6-phosphate => UDP + D-fructose-1,6-bisphosphate  (cytosol)

122. ITP:D-fructose-6-phosphate 1-phosphotransferase (rxn00557), EC 2.7.1.11
   ITP + D-fructose-6-phosphate => IDP + D-fructose-1,6-bisphosphate  (cytosol)

123. ITP:D-hexose 6-phosphotransferase (rxn02043), EC 2.7.1.1
   ITP + D-Hexose <=> IDP + D-Hexose 6-phosphate  (cytosol)

124. ITP:D-hexose 6-phosphotransferase (rxn00635), EC 2.7.1.1
   ITP + D-Fructose => D-fructose-6-phosphate + IDP  (cytosol)

125. ITP:D-hexose 6-phosphotransferase (rxn00976), EC 2.7.1.1
   ITP + D-Mannose => IDP + D-mannose-6-phosphate  (cytosol)

126. ITP:Sedoheptulose 7-phosphate 1-phosphotransferase (rxn01348), EC 2.7.1.11
   ITP + Sedoheptulose7-phosphate => IDP + Sedoheptulose 1,7-bisphosphate  (cytosol)

127. ITP:D-hexose 6-phosphotransferase (rxn01442), EC 2.7.1.1
   ITP + GLUM => IDP + D-Glucosamine phosphate  (cytosol)

128. ITP:D-hexose 6-phosphotransferase (rxn02059), EC 2.7.1.1
   ITP + Sorbitol => IDP + Sorbitol 6-phosphate  (cytosol)

129. UTP:Sedoheptulose 7-phosphate 1-phosphotransferase (rxn01347), EC 2.7.1.11
   UTP + Sedoheptulose7-phosphate => UDP + Sedoheptulose 1,7-bisphosphate  (cytosol)

130. UDP-N-acetylglucosamine diphosphorylase (rxn09486), EC 2.7.7.23
   UTP + N-Acetyl-D-glucosamine1-phosphate <=> PPi + UDP-N-acetyl-D-galactosamine  (cytosol)

131. UDP-N-acetyl-D-galactosamine pyrophosphohydrolase (periplasm) (rxn09340), EC 3.6.1.45
   H2O + UDP-N-acetyl-D-galactosamine => UMP + N-Acetyl-D-galactosamine 1-phosphate  (cytosol)

132. UDPMurAc(oyl-L-Ala-D-gamma-Glu-L-Lys-D-Ala-D-Ala):undecaprenyl- (rxn03902), EC 2.7.8.13
   Undecaprenylphosphate + UDP-N-acetylmuramoyl-L-alanyl-D-glutamyl-L-lysyl-D-alanyl-D-alanine <=> UMP + N-acetylmuramoyl-L-alanyl-D-glutamyl-L-lysyl-D-alanyl-D-alanine-diphosphoundecaprenol  (cytosol)

133. UDP-N-acetylglucosamine-N-acetylmuramyl-(pentapeptide)pyrophosphoryl-undecaprenol N-acetylglucosamine transferase (rxn03405), EC 2.4.1.227
   UDP-N-acetylglucosamine + N-acetylmuramoyl-L-alanyl-D-glutamyl-L-lysyl-D-alanyl-D-alanine-diphosphoundecaprenol <=> UDP + Undecaprenyl-diphospho-N-acetylmuramoyl-(N-acetylglucosamine)-L-alanyl-D-glutamyl-L-lysyl-D-alanyl-D-alanine  (cytosol)

134. CTP:Sedoheptulose 7-phosphate 1-phosphotransferase (rxn01346), EC 2.7.1.11
   CTP + Sedoheptulose7-phosphate => CDP + Sedoheptulose 1,7-bisphosphate  (cytosol)

135. ribonucleoside-triphosphate reductase (CTP) (flavodoxin) (rxn09237)
   CTP + flavodoxin (reduced) <=> H2O + dCTP + flavodoxin (oxidized)  (cytosol)

136. flavodoxin reductase (NADPH) (rxn08519), EC 1.18.1.2
   NADPH + H+ + flavodoxin (oxidized) <=> NADP + flavodoxin (reduced)  (cytosol)

137. ribonucleoside-triphosphate reductase (ATP) (flavodoxin) (rxn09235)
   ATP + flavodoxin (reduced) <=> H2O + dATP + flavodoxin (oxidized)  (cytosol)

138. rxn90003, EC 2.7.2.3
   H+ + dATP + 3-Phosphoglycerate <=> dADP + 1,3-Bisphospho-D-glycerate  (cytosol)

139. rxn90002, EC 2.7.2.3
   H+ + 3-Phosphoglycerate + dGTP <=> 1,3-Bisphospho-D-glycerate + dGDP  (cytosol)

140. phosphopantothenate-cysteine ligase (rxn10003), EC 6.3.2.5
   CTP + L-Cysteine + 4-phosphopantothenate => Phosphate + H+ + CDP + (R)-4'-Phosphopantothenoyl-L-cysteine  (cytosol)

141. S-(5-deoxy-D-ribos-5-yl)-L-homocysteine homocysteine-lyase (rxn00955), EC 4.4.1.21
   H2O + S-Ribosylhomocysteine => D-Ribose + Homocysteine  (cytosol)

142. citrate hydro-lyase (rxn00973), EC 4.2.1.3
   Citrate <=> Isocitrate  (cytosol)

143. Lactose 6-phosphate galactohydrolase (rxn01228), EC 3.2.1.23
   H2O + Lactose-6-phosphate => Phosphate + H+ + LACT  (cytosol)

144. Lactose galactohydrolase (rxn00816), EC 3.2.1.108, 3.2.1.23
   H2O + LACT => D-Glucose + Galactose  (cytosol)

145. xylose isomerase (rxn00223), EC 5.3.1.5
   D-Glucose <=> D-Fructose  (cytosol)

146. ATP:D-fructose 6-phosphotransferase (rxn00547), EC 2.7.1.1, 2.7.1.4
   ATP + D-Fructose => ADP + D-fructose-6-phosphate  (cytosol)

147. D-glucose O-acetyltransferase (rxn08607), EC 2.3.1.79
   Acetyl-CoA + D-Glucose => CoA + 6-Acetyl-D-glucose  (cytosol)

148. Glucokinase (rxn09502), EC 2.7.1.2
   ATP + D-Glucose => ADP + beta-D-Glucose 6-phosphate  (cytosol)

149. D-Galactose:oxygen 6-oxidoreductase (rxn00815), EC 1.1.3.9
   O2 + Galactose => H2O2 + D-galacto-Hexodialdose  (cytosol)

150. butanoate:NAD+ delta2-oxidoreductase (rxn01237), EC 1.3.1.31
   NADH + H+ + 2-Butenoate => NAD + Butyrate  (cytosol)

151. Isomaltose 6-alpha-D-glucanohydrolase (rxn01259), EC 3.2.1.10
   H2O + Brachiose => 2 D-Glucose  (cytosol)

152. Pyrimidine-nucleoside:orthophosphate alpha-D-ribosyltransferase (rxn01650), EC 2.4.2.2
   Phosphate + N-D-Ribosylpyrimidine <=> Pyrimidine + Ribose 1-phosphate  (cytosol)

153. Purine nucleoside:orthophosphate ribosyltransferase (rxn01684), EC 2.4.2.1
   Phosphate + H+ + Nebularine <=> Purine + Ribose 1-phosphate  (cytosol)

154. NTP phosphohydrolase (rxn01666), EC 3.6.1.15
   H2O + NTP => Phosphate + H+ + NDP  (cytosol)

155. (R)-10-Hydroxystearate 10-hydro-lyase (rxn02023), EC 4.2.1.53
   H2O + Oleate => (R)-10-Hydroxystearate  (cytosol)

156. ATP:D-hexose 6-phosphotransferase (rxn02042), EC 2.7.1.1
   ATP + D-Hexose => ADP + D-Hexose 6-phosphate  (cytosol)

157. ATP:D-hexose 6-phosphotransferase (rxn02057), EC 2.7.1.1
   ATP + Sorbitol => ADP + Sorbitol 6-phosphate  (cytosol)

158. 2-Acetolactate carboxy-lyase (rxn02113), EC 4.1.1.5
   H+ + ALCTT <=> CO2 + ACTN  (cytosol)

159. 3'-Ribonucleotide phosphohydrolase (rxn02195), EC 3.1.3.6
   H2O + 3'-Ribonucleotide => Phosphate + H+ + Ribonucleoside  (cytosol)

160. Nucleoside-2',3'-cyclic-phosphate 3'-nucleotidohydrolase (rxn02454), EC 3.1.4.16
   H2O + 2',3'-Cyclic nucleotide => Nucleoside 3'-phosphate  (cytosol)

161. Galactosylglycerol galactohydrolase (rxn02581), EC 3.2.1.23
   H2O + Galactosylglycerol => Glycerol + Galactose  (cytosol)

162. O-Succinylbenzoyl-CoA 1,4-dihydroxy-2-naphthoate-lyase (rxn02898), EC 4.1.3.36
   Succinylbenzoyl-CoA => CoA + 1-4-Dihydroxy-2-naphthoate  (cytosol)

163. Trihexosylceramide N-acetylhexosaminohydrolase (rxn02922), EC 3.2.1.52
   H2O + Globoside => N-Acetyl-D-chondrosamine + Trihexosylceramide  (cytosol)

164. ATP:L-methione S-adenosyltransferase (rxn03264), EC 2.5.1.6
   H2O + ATP + Selenomethionine <=> Phosphate + PPi + Se-Adenosylselenomethionine  (cytosol)

165. rxn03282, EC 1.1.1.1
   NAD + 5beta-Cholestane-3alpha,7alpha,26-triol <=> NADH + H+ + 3alpha,7alpha-Dihydroxy-5beta-cholestan-26-al  (cytosol)

166. 3alpha,7alpha-Dihydroxy-5beta-cholestan-26-al:NAD+ oxidoreductase (rxn03106), EC 1.2.1.3
   H2O + NAD + 3alpha,7alpha-Dihydroxy-5beta-cholestan-26-al => NADH + 2 H+ + 3alpha,7alpha-Dihydroxy-5beta-cholestanate  (cytosol)

167. Selenocystathionine Lysteine-lyase (deaminating) (rxn03374), EC 4.4.1.1
   H2O + Selenocystathionine <=> NH3 + 2-Oxobutyrate + Selenocysteine  (cytosol)

168. Bilirubin beta-diglucuronide glucuronosohydrolase (rxn03387), EC 3.2.1.31
   2 H2O + 4 H+ + Bilirubin-bisglucuronoside => 2 Glucuronate + D-Urobilinogen  (cytosol)

169. Bilirubin beta-diglucuronide glucuronosohydrolase (rxn11641), EC 1.-.-.-, 3.2.1.31
   2 H2O + 6 H+ + Bilirubin-bisglucuronoside + Donor <=> 2 Glucuronate + D-Urobilinogen + Oxidized donor  (cytosol)

170. Gal-beta1->3GalNAc-beta1->4Gal-beta1->4Glc-beta1->1'Cer (rxn03462), EC 3.2.1.23
   H2O + GA1 => Galactose + GA2  (cytosol)

171. beta-D-Galactosyl-1,4-beta-D-glucosylceramide (rxn02495), EC 3.2.1.52
   H2O + GA2 => N-Acetyl-D-chondrosamine + LacCer  (cytosol)

172. rxn03548, EC 1.1.1.1
   trans-3-Chloro-2-propene-1-ol => 2 H+ + 3-Chloroallyl aldehyde  (cytosol)

173. rxn03549, EC 1.1.1.1
   cis-3-Chloro-2-propene-1-ol => 2 H+ + 3-Chloroallyl aldehyde  (cytosol)

174. L-aspartate:NAD+ oxidoreductase (deaminating) (rxn04952), EC 1.4.1.21
   NADH + NH3 + Oxaloacetate + H+ => H2O + NAD + L-Aspartate  (cytosol)

175. L-aspartate:NADP+ oxidoreductase (deaminating) (rxn04953), EC 1.4.1.21
   NADPH + NH3 + Oxaloacetate + H+ => H2O + NADP + L-Aspartate  (cytosol)

176. di-trans,poly-cis-decaprenyl-diphosphate:isopentenyl-diphosphate (rxn05030), EC 2.5.1.31
   Isopentenyldiphosphate + all trans Decaprenyl diphosphate => PPi + Bactoprenyl diphosphate  (cytosol)

177. murein polymerizing transglycosylase 2 (three linked units) (rxn08958)
   Undecaprenyl-diphospho-N-acetylmuramoyl--N-acetylglucosamine-L-ala-D-glu-meso-2-6-diaminopimeloyl-D-ala-D-ala + two linked disacharide pentapeptide murein units (uncrosslinked, middle of chain) <=> Bactoprenyl diphosphate + three linked disacharide pentapeptide murein units (uncrosslinked, middle of chain)  (cytosol)

178. murein crosslinking transpeptidase 1A:(A2pm->D-ala) (periplasm) (rxn08889)
   three linked disacharide pentapeptide murein units (uncrosslinked, middle of chain) <=> 2 D-Alanine + three disacharide linked murein units (pentapeptide crosslinked tetrapeptide (A2pm->D-ala) tetrapeptide corsslinked tetrapeptide (A2pm->D-ala)) (middle of chain)  (cytosol)

179. murein D,D-carboxypeptidase (murein5px4p) (periplasm) (rxn08890), EC 3.4.16.4
   H2O + two disacharide linked murein units, pentapeptide crosslinked tetrapeptide (A2pm->D-ala) (middle of chain) <=> D-Alanine + two disacharide linked murein units, tetrapeptide corsslinked tetrapeptide (A2pm->D-ala) (middle of chain)  (cytosol)

180. murein D,D-carboxypeptidase (murein5px4px4p) (periplasm) (rxn08891), EC 3.4.16.4
   H2O + three disacharide linked murein units (pentapeptide crosslinked tetrapeptide (A2pm->D-ala) tetrapeptide corsslinked tetrapeptide (A2pm->D-ala)) (middle of chain) <=> D-Alanine + three disacharide linked murein units (tetrapeptide crosslinked tetrapeptide (A2pm->D-ala) & tetrapeptide corsslinked tetrapeptide (A2pm->D-ala)) (middle of chain)  (cytosol)

181. murein D,D-carboxypeptidase (murein5p5p) (periplasm) (rxn08892), EC 3.4.16.4
   H2O + two linked disacharide pentapeptide murein units (uncrosslinked, middle of chain) <=> D-Alanine + two linked disacharide pentapeptide and tetrapeptide murein units (uncrosslinked, middle of chain)  (cytosol)

182. murein D,D-carboxypeptidase (murein5p4p) (periplasm) (rxn08893), EC 3.4.16.4
   H2O + two linked disacharide pentapeptide and tetrapeptide murein units (uncrosslinked, middle of chain) <=> D-Alanine + two linked disacharide tetrapeptide murein units (uncrosslinked, middle of chain)  (cytosol)

183. murein D,D-carboxypeptidase (murein5p3p) (periplasm) (rxn08894), EC 3.4.16.4
   H2O + two linked disacharide pentapeptide and tripeptide murein units (uncrosslinked, middle of chain) <=> D-Alanine + two linked disacharide tetrapeptide and tripeptide murein units (uncrosslinked, middle of chain)  (cytosol)